Organism: Brachypodium distachyon
Source: MapMan bin assignment (PLAZA 5.0)

Genes assigned to this bin (1):
- LOC100838229 (uncharacterized LOC100838229)

MapMan bin: Protein homeostasis > ubiquitin-proteasome system > membrane-associated protein degradation > ER-associated protein degradation (ERAD) > HRD1 E3 ubiquitin ligase complex > associated plant-specific component EBS7
Identifier: 19.2.4.2.1.5
Parent bin: Protein homeostasis > ubiquitin-proteasome system > membrane-associated protein degradation > ER-associated protein degradation (ERAD) > HRD1 E3 ubiquitin ligase complex
